FMN biosynthesis in Nitrosococcus halophilus Nc 4

Class: Cofactor biosynthesis. Proteins placed by automatic annotation (unreviewed entries).

Sub-pathway: FMN from riboflavin (ATP route)
Step 1 of 1: riboflavin kinase (EC 2.7.1.26); FAD synthase (EC 2.7.7.2). Genes: Nhal_2800 (D5BXV5)
  riboflavin + ATP = FMN + ADP + H(+) [RHEA:14357]
  FMN + ATP + H(+) = FAD + diphosphate [RHEA:17237]
